Predicted complex ADSS1-MATN2-THBS4
Organism: Homo sapiens
Complex Portal accession: CPX-13287

Components:
1. MATN2 (Matrilin-2, UniProt O00339)
2. THBS4 (Thrombospondin-4, UniProt P35443)
3. ADSS1 (Adenylosuccinate synthetase isozyme 1, UniProt Q8N142)

hu.MAP: huMAP3_07647.1
Evidence: machine learning method evidence used in automatic assertion (ECO:0008004)